Oxidative phosphorylation in Methylovorus glucosotrophus SIP3-4

Class: Energy metabolism. Proteins placed by automatic annotation (unreviewed entries).

Member: cytochrome-c oxidase (EC 7.1.1.9). Genes: Msip34_2142 (C6X7B9), Msip34_1215 (C6XD36)
  4 Fe(II)-[cytochrome c] + O2 + 8 H(+)(in) = 4 Fe(III)-[cytochrome c] + 2 H2O + 4 H(+)(out) [RHEA:11436]
Other members. Genes: Msip34_2139 (C6X7B6), Msip34_2561 (C6XB28)
